L-proline biosynthesis in Planktothrix tepida PCC 9214

Class: Amino-acid biosynthesis. Proteins placed by automatic annotation (unreviewed entries).

Sub-pathway: L-glutamate 5-semialdehyde from L-glutamate
Step 1 of 2: glutamate 5-kinase (EC 2.7.2.11). Genes: proB (PL9214650765, A0A1J1LSY9)
  L-glutamate + ATP = L-glutamyl 5-phosphate + ADP [RHEA:14877]
Step 2 of 2: glutamate-5-semialdehyde dehydrogenase (EC 1.2.1.41). Genes: proA (PL9214490039, A0A1J1LKP8), proA (PL9214650754, A0A1J1LRT3)
  L-glutamate 5-semialdehyde + phosphate + NADP(+) = L-glutamyl 5-phosphate + NADPH + H(+) [RHEA:19541]

Sub-pathway: L-proline from L-glutamate 5-semialdehyde
Step 1 of 1: pyrroline-5-carboxylate reductase (EC 1.5.1.2). Genes: proC (PL9214650564, A0A1J1LRD5)
  L-proline + NADP(+) = (S)-1-pyrroline-5-carboxylate + NADPH + 2 H(+) [RHEA:14109]
  L-proline + NAD(+) = (S)-1-pyrroline-5-carboxylate + NADH + 2 H(+) [RHEA:14105]
